Pyridoxine 5'-phosphate biosynthesis in Segniliparus rugosus ATCC BAA-974

Class: Cofactor biosynthesis. Proteins placed by automatic annotation (unreviewed entries).

Sub-pathway: pyridoxine 5'-phosphate from D-erythrose 4-phosphate
Step 3 of 5: phosphoserine transaminase (EC 2.6.1.52). Genes: serC (HMPREF9336_04112, U1LNB0)
  4-(phosphooxy)-L-threonine + 2-oxoglutarate = (R)-3-hydroxy-2-oxo-4-phosphooxybutanoate + L-glutamate [RHEA:16573]
  O-phospho-L-serine + 2-oxoglutarate = 3-phosphooxypyruvate + L-glutamate [RHEA:14329]
